Phosphonate and phosphinate metabolism - Schistocerca gregaria (desert locust)
KEGG pathway sgre00440
Organism: Schistocerca gregaria (desert locust) (Eukaryotes > Animals > Insects > other Insecta)
The steps and any description are KEGG's general ones. This genome's genes are matched to them by orthology.
Class: Metabolism > Metabolism of other amino acids

Reactions
Phosphoenolpyruvate <=> 3-Phosphonopyruvate (R00661, EC 5.4.2.9). Catalysed by phosphoenolpyruvate phosphomutase: 126354574.
3-Phosphonopyruvate => Phosphonoacetaldehyde. 3-Phosphonopyruvate <=> Phosphonoacetaldehyde + CO2 (R04053, EC 4.1.1.82). Catalysed by phosphonopyruvate decarboxylase: 126298672.
2-Aminoethylphosphonate => CMP-2-aminoethylphosphonate. CTP + 2-Aminoethylphosphonate <=> Diphosphate + CMP-2-aminoethylphosphonate (R04247, EC 2.7.7.14). Catalysed by ethanolamine-phosphate cytidylyltransferase: 126319843, Pect (126354225).
CMP-2-aminoethylphosphonate => Diacylglyceryl-2-aminoethylphosphonate. CMP-2-aminoethylphosphonate + 1,2-Diacyl-sn-glycerol <=> CMP + Diacylglyceryl-2-aminoethylphosphonate (R04920, EC 2.7.8.1). Catalysed by ethanolaminephosphotransferase: 126277882; choline/ethanolamine phosphotransferase: bbc (126354709).
N-Trimethyl-2-aminoethylphosphonate => CMP-N-trimethyl-2-aminoethylphosphonate. CTP + N-Trimethyl-2-aminoethylphosphonate <=> Diphosphate + CMP-N-trimethyl-2-aminoethylphosphonate (R02590, EC 2.7.7.15). Catalysed by choline-phosphate cytidylyltransferase: 126320421, 126335362.
CMP-N-trimethyl-2-aminoethylphosphonate => Diacylglyceryl-N-trimethyl-2-aminoethylphosphonate. CMP-N-trimethyl-2-aminoethylphosphonate + 1,2-Diacyl-sn-glycerol <=> CMP + Diacylglyceryl-N-trimethyl-2-aminoethylphosphonate (R04922, EC 2.7.8.2). Catalysed by choline/ethanolamine phosphotransferase: bbc.
